Organism: Lathyrus sativus

Inferred computationally, by protein orthology, from the curated rice pathway; names of forms and residue numbers follow that pathway's proteins.

Steps, following the curated links (steps without a link are placed after those that make their inputs):

Step 1: aspartate kinase
Equation: L-Asp + ATP → L-aspartyl-4-phosphate + ADP
Location: cytosol
Catalysed by: aspartate kinase, aspartate kinase activity (EC 2.7.2.4)
Where:
  L-Asp = L-aspartate(1-)
  L-aspartyl-4-phosphate = 4-phospho-L-aspartic acid
  aspartate kinase = any of gene-LATHSAT_LOCUS11541, Homologues of bifunctional aspartokinase/homoserine dehydrogenase (LOC_OS08G25390.1)
  Homologues of bifunctional aspartokinase/homoserine dehydrogenase (LOC_OS08G25390.1) = any of gene-LATHSAT_LOCUS30465, gene-LATHSAT_LOCUS20200
Followed by: step 2
Leads on, in another pathway, to: aspartate-semialdehyde dehydrogenase plastidic

Step 2: aspartate-semialdehyde dehydrogenase
Equation: L-aspartyl-4-phosphate + NADPH + H+ → L-aspartate-semialdehyde + NADP+ + Pi
Location: cytosol
Catalysed by: aspartate-semialdehyde dehydrogenase, aspartate-semialdehyde dehydrogenase (NADP+) activity (EC 1.2.1.11)
Where:
  L-aspartate-semialdehyde = L-aspartic 4-semialdehyde
  aspartate-semialdehyde dehydrogenase = any of gene-LATHSAT_LOCUS23601, gene-LATHSAT_LOCUS31587
Followed by: step 3
Leads on, in another pathway, to: homoserine dehydrogenase

Step 3: dihydrodipicolinate synthase
Equation: L-aspartate-semialdehyde + PYR → L-2,3-dihydrodipicolinate + 2 H2O
Location: cytosol
Catalysed by: Homologues of dihydrodipicolinate synthase (LOC_OS04G48540.1), 4-hydroxy-tetrahydrodipicolinate synthase activity (EC 4.3.3.7)
Where:
  PYR = pyruvate
  L-2,3-dihydrodipicolinate = (S)-2,3-dihydrodipicolinic acid
  Homologues of dihydrodipicolinate synthase (LOC_OS04G48540.1) = any of gene-LATHSAT_LOCUS14612, gene-LATHSAT_LOCUS14614, gene-LATHSAT_LOCUS15446, gene-LATHSAT_LOCUS29275, gene-LATHSAT_LOCUS14613, gene-LATHSAT_LOCUS11089
Followed by: step 4
Leads on, in another pathway, to: dihydrodipicolinate reductase plastidic

Step 4: dihydrodipicolinate reductase
Equation: L-2,3-dihydrodipicolinate + NAD(P)H + H+ → tetrahydrodipicolinate + NAD(P)+
Location: cytosol
Catalysed by: dihydrodipicolinate reductase, 4-hydroxy-tetrahydrodipicolinate reductase activity (EC 1.17.1.8)
Where:
  NAD(P)H = any of NADH, NADPH
  tetrahydrodipicolinate = (S)-2,3,4,5-tetrahydrodipicolinate(2-)
  NAD(P)+ = any of NAD+, NADP+
  dihydrodipicolinate reductase = any of gene-LATHSAT_LOCUS25997, gene-LATHSAT_LOCUS23601, gene-LATHSAT_LOCUS15844, gene-LATHSAT_LOCUS22261, Homologues of glyceraldehyde-3-phosphate dehydrogenase (LOC_OS04G40950.1), Homologues of glyceraldehyde-3-phosphate dehydrogenase (LOC_OS06G45590.1), Homologues of glyceraldehyde-3-phosphate dehydrogenase (LOC_OS08G03290.1)
  Homologues of glyceraldehyde-3-phosphate dehydrogenase (LOC_OS04G40950.1) = any of gene-LATHSAT_LOCUS2808, gene-LATHSAT_LOCUS20280, gene-LATHSAT_LOCUS16376
  Homologues of glyceraldehyde-3-phosphate dehydrogenase (LOC_OS06G45590.1) = any of gene-LATHSAT_LOCUS4208, gene-LATHSAT_LOCUS15369
  Homologues of glyceraldehyde-3-phosphate dehydrogenase (LOC_OS08G03290.1) = any of gene-LATHSAT_LOCUS2808, gene-LATHSAT_LOCUS20280, gene-LATHSAT_LOCUS16376
Leads on, in another pathway, to: diaminopimelate aminotransferase plastidic

Step 5: diaminopimelate decarboxylase
Equation: meso-diaminopimelate → CO2 + L-Lys
Location: cytosol
Catalysed by: gene-LATHSAT_LOCUS9074, diaminopimelate decarboxylase activity (EC 4.1.1.20)
Where:
  meso-diaminopimelate = meso-2,6-diaminopimelic acid
  L-Lys = L-lysinium(1+)

Participating genes (20): gene-LATHSAT_LOCUS11089, gene-LATHSAT_LOCUS11541, gene-LATHSAT_LOCUS14612, gene-LATHSAT_LOCUS14613, gene-LATHSAT_LOCUS14614, gene-LATHSAT_LOCUS15369, gene-LATHSAT_LOCUS15446, gene-LATHSAT_LOCUS15844, gene-LATHSAT_LOCUS16376, gene-LATHSAT_LOCUS20200, gene-LATHSAT_LOCUS20280, gene-LATHSAT_LOCUS22261, gene-LATHSAT_LOCUS23601, gene-LATHSAT_LOCUS25997, gene-LATHSAT_LOCUS2808, gene-LATHSAT_LOCUS29275, gene-LATHSAT_LOCUS30465, gene-LATHSAT_LOCUS31587, gene-LATHSAT_LOCUS4208, gene-LATHSAT_LOCUS9074

Pathway: Lysine biosynthesis I
Plant Reactome R-LST-1119273; GO: obsolete L-lysine biosynthetic process via diaminopimelate and N-succinyl-2-amino-6-ketopimelate (GO:0033359)

Parent pathway: Amino acid biosynthesis